Pathway: Galactose metabolism - Dickeya chrysanthemi
KEGG pathway dze00052
Organism: Dickeya chrysanthemi (Prokaryotes > Bacteria > Enterobacteria > Dickeya)
Derived from the reference map by orthology, which does not show that the pathway is active here.
Class: Metabolism > Carbohydrate metabolism

Galactose degradation, Leloir pathway, galactose => alpha-D-glucose-1P (module M00632, complete in this genome):
1) D-Galactose <=> alpha-D-Galactose (R10619, EC 5.1.3.3). Catalysed by aldose 1-epimerase: Dd1591_2889.
2) alpha-D-Galactose => alpha-D-Galactose 1-phosphate. ATP + alpha-D-Galactose <=> ADP + alpha-D-Galactose 1-phosphate (R01092, EC 2.7.1.6). Catalysed by galactokinase: Dd1591_2888.
3) alpha-D-Galactose 1-phosphate + UDP-glucose <=> UDP-alpha-D-galactose + D-Glucose 1-phosphate. UDP-glucose + alpha-D-Galactose 1-phosphate <=> D-Glucose 1-phosphate + UDP-alpha-D-galactose (R00955, EC 2.7.7.12). Catalysed by UDPglucose--hexose-1-phosphate uridylyltransferase: Dd1591_2887.
4) UDP-alpha-D-galactose <=> UDP-glucose. UDP-glucose <=> UDP-alpha-D-galactose (R00291, EC 5.1.3.2). Catalysed by UDP-glucose 4-epimerase: Dd1591_2886, Dd1591_3395.

Further reactions:
D-Tagatose 6-phosphate <=> D-Tagatose 1,6-bisphosphate. D-Tagatose 6-phosphate + ATP <=> D-Tagatose 1,6-bisphosphate + ADP (R03236, EC 2.7.1.11). Catalysed by 6-phosphofructokinase 1: Dd1591_4019.
D-Tagatose 6-phosphate <=> D-Tagatose 1,6-bisphosphate. CTP + D-Tagatose 6-phosphate <=> CDP + D-Tagatose 1,6-bisphosphate (R03237, EC 2.7.1.11). Catalysed by 6-phosphofructokinase 1: Dd1591_4019.
D-Tagatose 6-phosphate <=> D-Tagatose 1,6-bisphosphate. UTP + D-Tagatose 6-phosphate <=> UDP + D-Tagatose 1,6-bisphosphate (R03238, EC 2.7.1.11). Catalysed by 6-phosphofructokinase 1: Dd1591_4019.
D-Tagatose 6-phosphate <=> D-Tagatose 1,6-bisphosphate. ITP + D-Tagatose 6-phosphate <=> IDP + D-Tagatose 1,6-bisphosphate (R03239, EC 2.7.1.11). Catalysed by 6-phosphofructokinase 1: Dd1591_4019.
Lactose => alpha-D-Glucose + D-Galactose. Lactose + H2O <=> alpha-D-Glucose + D-Galactose (R01678, EC 3.2.1.23). Catalysed by beta-galactosidase: Dd1591_2733.
alpha-D-Glucose <=> alpha-D-Glucose 6-phosphate. ATP + alpha-D-Glucose <=> ADP + alpha-D-Glucose 6-phosphate (R01786, EC 2.7.1.2). Catalysed by glucokinase: Dd1591_0024.
Galactan => D-Galactose. Galactan + H2O <=> D-Galactose + Galactan (R01105, EC 3.2.1.23). Catalysed by beta-galactosidase: Dd1591_2733; beta-galactosidase: Dd1591_1280.
alpha-D-Galactosyl-(1->3)-1D-myo-inositol <=> D-Galactose + myo-Inositol. alpha-D-Galactosyl-(1->3)-1D-myo-inositol + H2O <=> myo-Inositol + D-Galactose (R01194, EC 3.2.1.22). Catalysed by alpha-galactosidase: Dd1591_2658.
Raffinose => Sucrose. Raffinose + H2O <=> D-Galactose + Sucrose (R01103, EC 3.2.1.22). Catalysed by alpha-galactosidase: Dd1591_2658.
Sucrose => D-Glucose + D-Fructose. Sucrose + H2O <=> D-Fructose + D-Glucose (R00801, EC 3.2.1.20, 3.2.1.26). Catalysed by alpha-glucosidase: Dd1591_1643; beta-fructofuranosidase: Dd1591_3758.
Raffinose => Melibiose. Raffinose + H2O <=> Melibiose + D-Fructose (R02410, EC 3.2.1.26). Catalysed by beta-fructofuranosidase: Dd1591_3758.
Melibiose => D-Galactose + D-Glucose. Melibiose + H2O <=> D-Galactose + D-Glucose (R01101, EC 3.2.1.22). Catalysed by alpha-galactosidase: Dd1591_2658.
Stachyose => D-Galactose + Raffinose. Stachyose + H2O <=> Raffinose + D-Galactose (R03634, EC 3.2.1.22). Catalysed by alpha-galactosidase: Dd1591_2658.
Stachyose => D-Gal alpha 1->6D-Gal alpha 1->6D-Glucose. Stachyose + H2O <=> D-Gal alpha 1->6D-Gal alpha 1->6D-Glucose + D-Fructose (R03635, EC 3.2.1.26). Catalysed by beta-fructofuranosidase: Dd1591_3758.
D-Gal alpha 1->6D-Gal alpha 1->6D-Glucose => Melibiose + D-Galactose. D-Gal alpha 1->6D-Gal alpha 1->6D-Glucose + H2O <=> D-Galactose + Melibiose (R05549, EC 3.2.1.22). Catalysed by alpha-galactosidase: Dd1591_2658.
D-Glucose 1-phosphate <=> UDP-glucose. UTP + D-Glucose 1-phosphate <=> Diphosphate + UDP-glucose (R00289, EC 2.7.7.9). Catalysed by UTP--glucose-1-phosphate uridylyltransferase: Dd1591_2200, Dd1591_2848.
D-Glucose 1-phosphate <=> alpha-D-Glucose 6-phosphate (R00959, EC 5.4.2.2). Catalysed by phosphoglucomutase: Dd1591_2933.
3-beta-D-Galactosyl-sn-glycerol <=> Glycerol + D-Galactose. 3-beta-D-Galactosyl-sn-glycerol + H2O <=> D-Galactose + Glycerol (R01104, EC 3.2.1.22). Catalysed by alpha-galactosidase: Dd1591_2658.
Epimelibiose <=> D-Mannose + D-Galactose. Epimelibiose + H2O <=> D-Mannose + D-Galactose (R01329, EC 3.2.1.22). Catalysed by alpha-galactosidase: Dd1591_2658.
Melibiitol <=> D-Sorbitol + D-Galactose. Melibiitol + H2O <=> D-Sorbitol + D-Galactose (R02926, EC 3.2.1.22). Catalysed by alpha-galactosidase: Dd1591_2658.

Compounds on the reference map, across all species:
UDP-glucose; D-Glucose; UDP-alpha-D-galactose; D-Fructose 6-phosphate; Sucrose; D-Fructose; D-Glucose 1-phosphate; Glycerone phosphate; Glycerol; D-Glyceraldehyde 3-phosphate; D-Galactose; myo-Inositol; D-Mannose; Lactose; alpha-D-Glucose; alpha-D-Galactose 1-phosphate; Raffinose; D-Glyceraldehyde; alpha-D-Glucose 6-phosphate; D-Sorbitol; D-Tagatose; D-Galactonate; alpha-D-Galactose; D-Tagatose 6-phosphate; D-Galactose 6-phosphate; N-Acetyl-D-galactosamine; 2-Dehydro-3-deoxy-D-galactonate; alpha-D-Galactosyl-(1->3)-1D-myo-inositol; 2-Dehydro-3-deoxy-6-phospho-D-galactonate; Stachyose; Galactitol; D-Galactosamine; D-Galactono-1,5-lactone; D-Galactono-1,4-lactone; UDP-alpha-D-galactofuranose; D-Tagatose 1,6-bisphosphate; Lactose 6'-phosphate; Melibiitol; Epimelibiose; 3-beta-D-Galactosyl-sn-glycerol; Melibiose; D-Gal alpha 1->6D-Gal alpha 1->6D-Glucose; Galactan; Galactitol 1-phosphate; N-Acetyl-D-galactosamine 6-phosphate; D-Galactosamine 6-phosphate

Modules complete in this genome:
Galactose degradation, Leloir pathway, galactose => alpha-D-glucose-1P (M00632)
UDP-Gal biosynthesis, Gal => UDP-Gal (M00554)

Related pathways:
Glycolysis / Gluconeogenesis; Pentose phosphate pathway; Pentose and glucuronate interconversions; Fructose and mannose metabolism; Amino sugar and nucleotide sugar metabolism
